Organism: Tropheryma whipplei Twist, genome GCF_000007485.1 (Actinomycetota); 10 of 11 orthologous groups of one pathway present.

- MurA, UDP-N-acetylglucosamine enolpyruvyl transferase (COG0766; EC 2.5.1.7): TWT_RS02895 (WP_011096211.1, 441 aa)
- MurB, UDP-N-acetylmuramate dehydrogenase (COG0812; 1.3.1.98): TWT_RS04030 (WP_011102748.1, 351 aa)
- MurC, UDP-N-acetylmuramate-alanine ligase (COG0773; EC 6.3.2.8): TWT_RS01415 (WP_011102444.1, 475 aa)
- MurD, UDP-N-acetylmuramoylalanine-D-glutamate ligase (COG0771; EC 6.3.2.9): TWT_RS01400 (WP_038103895.1, 480 aa)
- MurE, UDP-N-acetylmuramyl tripeptide synthase (COG0769; EC 6.3.2.13): TWT_RS01395 (WP_038105327.1, 509 aa)
- MurF, UDP-N-acetylmuramyl pentapeptide synthase (COG0770; EC 6.3.2.10): TWT_RS01385 (WP_011096493.1, 464 aa), TWT_RS02845 (WP_011102610.1, 461 aa)
- Rfe, UDP-N-acetylmuramyl pentapeptide phosphotransferase/UDP-N-acetylglucosamine-1-phosphate transferase (COG0472; EC 2.7.8.13): TWT_RS01390 (WP_011102440.1, 369 aa), TWT_RS02490 (WP_011102572.1, 366 aa)
- MurG, UDP-N-acetylglucosamine:LPS N-acetylglucosamine transferase (COG0707; EC 2.4.1.227): TWT_RS01410 (WP_011096488.1, 356 aa)
- DdlA, D-alanine-D-alanine ligase (COG1181; EC 6.3.2.4): TWT_RS02880 (WP_011102617.1, 347 aa)
- Alr, Alanine racemase (COG0787; EC 5.1.1.1): TWT_RS02830 (WP_011096224.1, 220 aa), TWT_RS02835 (WP_011096223.1, 386 aa)
Not found in this genome: MurI (COG0796)

Pathway or system: Mureine biosynthesis.
